Phenylalanine metabolism - Clostridium beijerinckii NCIMB 8052
KEGG pathway cbe00360
Organism: Clostridium beijerinckii NCIMB 8052 (Prokaryotes > Bacteria > Clostridia > Clostridium)
Projected from a reference pathway through KEGG orthologs, so not all of it need apply to this organism.
Class: Metabolism > Amino acid metabolism

Reactions
* Phenylacetic acid => Phenylacetyl-CoA. ATP + Phenylacetic acid + CoA <=> AMP + Diphosphate + Phenylacetyl-CoA (R02539, EC 6.2.1.30). Catalysed by phenylacetate-CoA ligase: Cbei_0675.
* (3S)-3-Hydroxyadipyl-CoA => 3-Oxoadipyl-CoA. (3S)-3-Hydroxyadipyl-CoA + NAD+ <=> 3-Oxoadipyl-CoA + NADH + H+ (R06941, EC 1.1.1.157). Catalysed by 3-hydroxybutyryl-CoA dehydrogenase: Cbei_0325.
* trans-Cinnamate => Phenylpropanoate. Phenylpropanoate + NAD+ <=> trans-Cinnamate + NADH + H+ (R02252, EC 1.3.1.31). Catalysed by 2-enoate reductase: Cbei_1927, Cbei_2731.
* Phenylpyruvate <=> L-Phenylalanine. L-Phenylalanine + 2-Oxoglutarate <=> Phenylpyruvate + L-Glutamate (R00694, EC 2.6.1.1, 2.6.1.9). Catalysed by aspartate aminotransferase: Cbei_4316; histidinol-phosphate aminotransferase: Cbei_1812, Cbei_1318; aspartate aminotransferase: Cbei_4794.
* D-Phenylalanine <=> Phenylpyruvate. D-Phenylalanine + 2-Oxoglutarate <=> Phenylpyruvate + D-Glutamate (R01582, EC 2.6.1.21). Catalysed by D-alanine transaminase: Cbei_2762.
* Phenethylamine <=> Phenylacetaldehyde. Phenethylamine + Oxygen + H2O <=> Phenylacetaldehyde + Ammonia + Hydrogen peroxide (R02613, EC 1.4.3.4). Catalysed by monoamine oxidase: Cbei_2598, Cbei_4105.
